LPS lipid A biosynthesis in Panacagrimonas perspica

Class: Bacterial outer membrane biogenesis. Proteins placed by automatic annotation (unreviewed entries).

Member: UDP-N-acetylglucosamine diphosphorylase (EC 2.7.7.23); glucosamine-1-phosphate N-acetyltransferase (EC 2.3.1.157). Genes: glmU (DFR24_4794, A0A4R7NRT1)
  N-acetyl-alpha-D-glucosamine 1-phosphate + UTP + H(+) = UDP-N-acetyl-alpha-D-glucosamine + diphosphate [RHEA:13509]
  alpha-D-glucosamine 1-phosphate + acetyl-CoA = N-acetyl-alpha-D-glucosamine 1-phosphate + CoA + H(+) [RHEA:13725]
Member: UDP-3-O-(3-hydroxymyristoyl)glucosamine N-acyltransferase (EC 2.3.1.191). Genes: lpxD (DFR24_0583, A0A4S3K3F3)
  a UDP-3-O-[(3R)-3-hydroxyacyl]-alpha-D-glucosamine + a (3R)-hydroxyacyl-[ACP] = a UDP-2-N,3-O-bis[(3R)-3-hydroxyacyl]-alpha-D-glucosamine + holo-[ACP] + H(+) [RHEA:53836]
Member: lipid-A-disaccharide synthase (EC 2.4.1.182). Genes: lpxB (DFR24_1469, A0A4R7PEQ9)
  a lipid X + a UDP-2-N,3-O-bis[(3R)-3-hydroxyacyl]-alpha-D-glucosamine = a lipid A disaccharide + UDP + H(+) [RHEA:67828]
